2758443.3 (emmamglass/ProbioticsAndWomensHealth): Chlorocyclohexane and chlorobenzene degradation
Organism: Mixta mediterraneensis
10 reactions and 5 genes.
The model file names no subsystems; reactions are grouped by the subsystem or pathway that their identifiers have in BiGG, VMH, KEGG or MetaCyc, so a group may be only a fragment of its pathway.
Gene identifiers with a prefix, such as pans:FCN45_15810, appear to be sequence matches in KEGG and can belong to other species.

reaction | equation | compartment | EC | gene rule | PMID
4-carboxymethylenebut-2-en-4-olide lactonohydrolase | trans-4-Carboxymethylenebut-2-en-4-olide + H2O <=> Maleylacetate + H+ | cytosol | 3.1.1.45 | pans:FCN45_15810 or bop:AXW83_24190 or pstw:DSJ_21940 | -
4-Carboxymethylenebut-2-en-4-olide lactonohydrolase | 4-Carboxymethylenebut-2-en-4-olide + H2O <=> H+ + Maleylacetate | cytosol | 3.1.1.45 | pans:FCN45_15810 or bop:AXW83_24190 or pstw:DSJ_21940 | -
4-carboxymethylenebut-2-en-4-olide lactonohydrolase | 2,5-Dichloro-carboxymethylenebut-2-en-4-olide + H2O => 2,5-Dichloro-4-oxohex-2-enedioate + H+ | cytosol | 3.1.1.45 | pans:FCN45_15810 or bop:AXW83_24190 or pstw:DSJ_21940 | -
2,3,5-trichlorodienelactone lactonohydrolase | 2,3,5-Trichlorodienelactone + H2O => 2,3,5-Trichloromaleylacetate + H+ | cytosol | 3.1.1.45 | pans:FCN45_15810 or bop:AXW83_24190 or pstw:DSJ_21940 | -
Protoanemonin lactonohydrolase | Protoanemonin + H2O <=> cis-Acetylacrylate + H+ | cytosol | 3.1.1.45 | pans:FCN45_15810 or bop:AXW83_24190 or pstw:DSJ_21940 | -
1,3,4,6-Tetrachloro-1,4-cyclohexadiene chlorohydrolase | 1,3,4,6-Tetrachloro-1,4-cyclohexadiene + H2O <=> H+ + Cl- + 2,4,5-Trichloro-2,5-cyclohexadiene-1-ol | cytosol | 3.8.1.5 | dia:Dtpsy_1592 | -
LINB2-RXN | 2,4,5-Trichloro-2,5-cyclohexadiene-1-ol + H2O <=> 2,5-Dichloro-2,5-cyclohexadiene-1,4-diol + H+ + Cl- | cytosol | 3.8.1.5 | dia:Dtpsy_1592 | -
beta-hexachlorocyclohexane halidohydrolase | beta-BHC + H2O <=> beta-2,3,4,5,6-Pentachlorocyclohexanol + H+ + Cl- | cytosol | 3.8.1.5 | dia:Dtpsy_1592 | -
beta-2,3,4,5,6-Pentachlorocyclohexanol halidohydrolase | H2O + beta-2,3,4,5,6-Pentachlorocyclohexanol <=> beta-2,3,5,6-Tetrachloro-1,4-cyclohexanediol + H+ + Cl- | cytosol | 3.8.1.5 | dia:Dtpsy_1592 | -
Chloroacetic acid halidohydrolase | Chloroacetic acid + H2O <=> H+ + Cl- + Glycolate | cytosol | 3.8.1.2, 3.8.1.3 | buz:AYM40_29375 | -